A KEGG organism pathway
Organism: Bradyrhizobium sp. BTAi1 (Prokaryotes > Bacteria > Alphaproteobacteria > Bradyrhizobium)
Projected from a reference pathway through KEGG orthologs, so not all of it need apply to this organism.

Genes:
* rpsA (BBta_0103): SSU ribosomal protein S1P [K02945]
* rpsB (BBta_4517): SSU ribosomal protein S2P [K02967]
* rpsC (BBta_5064): SSU ribosomal protein S3P [K02982]
* rpsD (BBta_5388): SSU ribosomal protein S4P [K02986]
* rpsE (BBta_5053): SSU ribosomal protein S5P [K02988]
* rps6 (BBta_3815): SSU ribosomal protein S6P [K02990]
* rpsG (BBta_5074): SSU ribosomal protein S7P [K02992]
* rpsH (BBta_5056): SSU ribosomal protein S8P [K02994]
* rpsI (BBta_4591): SSU ribosomal protein S9P [K02996]
* rpsJ (BBta_5071): SSU ribosomal protein S10P [K02946]
* rpsK (BBta_5047): SSU ribosomal protein S11P [K02948]
* rpsL (BBta_5075): SSU ribosomal protein S12P [K02950]
* rpsM (BBta_5048): SSU ribosomal protein S13P [K02952]
* rpsN (BBta_5057): SSU ribosomal protein S14P [K02954]
* rpsO (BBta_0060): SSU ribosomal protein S15P [K02956]
* rpsP (BBta_0367): SSU ribosomal protein S16P [K02959]
* rpsQ (BBta_5061): SSU ribosomal protein S17P [K02961]
* rpsR (BBta_3814): SSU ribosomal protein S18P [K02963]
* rpsS (BBta_5066): SSU ribosomal protein S19P [K02965]
* rpsT (BBta_7874): SSU ribosomal protein S20P [K02968]
* rpsU (BBta_7554): SSU ribosomal protein S21P [K02970]
* rpsU (BBta_6850): SSU ribosomal protein S21P [K02970]
* rplA (BBta_5086): LSU ribosomal protein L1P [K02863]
* rplB (BBta_5067): LSU ribosomal protein L2P [K02886]
* rplC (BBta_5070): LSU ribosomal protein L3P [K02906]
* rplD (BBta_5069): LSU ribosomal protein L4P [K02926]
* rplE (BBta_5058): LSU ribosomal protein L5P [K02931]
* rplF (BBta_5055): LSU ribosomal protein L6P [K02933]
* rplL (BBta_5082): LSU ribosomal protein L12P [K02935]
* BBta_3812: LSU ribosomal protein L9P [K02939]
* rplJ (BBta_5083): LSU ribosomal protein L10P [K02864]
* rplK (BBta_5087): LSU ribosomal protein L11P [K02867]
* rplM (BBta_4592): LSU ribosomal protein L13P [K02871]
* rplN (BBta_5060): LSU ribosomal protein L14P [K02874]
* rplO (BBta_5051): LSU ribosomal protein L15P [K02876]
* rplP (BBta_5063): LSU ribosomal protein L16P [K02878]
* rplQ (BBta_5045): LSU ribosomal protein L17P [K02879]
* rplR (BBta_5054): LSU ribosomal protein L18P [K02881]
* rplS (BBta_0364): LSU ribosomal protein L19P [K02884]
* rplT (BBta_0215): LSU ribosomal protein L20P [K02887]
* rplU (BBta_0427): LSU ribosomal protein L21P [K02888]
* rplV (BBta_5065): LSU ribosomal protein L22P [K02890]
* rplW (BBta_5068): LSU ribosomal protein L23P [K02892]
* rplX (BBta_5059): LSU ribosomal protein L24P [K02895]
* BBta_1767: LSU ribosomal protein L25P [K02897]
* rpmA (BBta_0426): LSU ribosomal protein L27P [K02899]
* rpmB (BBta_7548): LSU ribosomal protein L28P [K02902]
* rpmC (BBta_5062): LSU ribosomal protein L29P [K02904]
* rpmD (BBta_5052): LSU ribosomal protein L30P [K02907]
* BBta_6943: LSU ribosomal protein L31P [K02909]
* BBta_7619: LSU ribosomal protein L32P [K02911]
* rpmG (BBta_4738): LSU ribosomal protein L33P [K02913]
* BBta_7324: LSU ribosomal protein L34P [K02914]
* rpmI (BBta_0216): LSU ribosomal protein L35P [K02916]
* rpmJ (BBta_1656): LSU ribosomal protein L36P [K02919]
* BBta_rRNA16S1: ribosomal RNA 16S [K01977]
* BBta_rRNA16S2: ribosomal RNA 16S [K01977]
* BBta_rRNA23S1: ribosomal RNA 23S [K01980]
* BBta_rRNA23S2: ribosomal RNA 23S [K01980]
* BBta_rRNA5S1: ribosomal RNA 5S [K01985]
* BBta_rRNA5S2: ribosomal RNA 5S [K01985]

This pathway is Ribosome - Bradyrhizobium sp. BTAi1.
KEGG pathway bbt03010
Class: Genetic Information Processing > Translation
